EMBL GEMs Staphylococcus simiae CCM 7213: Amino acids and related molecules
Organism: Staphylococcus simiae CCM 7213
6 reactions and 3 genes.
The model file names no subsystems; reactions are grouped by the subsystem or pathway that their identifiers have in BiGG, VMH, KEGG or MetaCyc, so a group may be only a fragment of its pathway.

1. Gamma glutamyltransferase (GGTAe2), EC 3.4.19, 3.4.19.13
   Reduced glutathione + H2O ⇌ Cys-Gly + L-Glutamate  (extracellular space)
   Genes: WP_002463795.1

2. O succinylhomoserine lyase  methanethiol (SHSL3), EC 4.2.99.9
   O-Succinyl-L-homoserine + Methanethiol → H+ + L-Methionine + Succinate  (cytosol)

3. L methionine R oxide  H2O2 (METSR_R2)
   Hydrogen peroxide + L-Methionine → H2O + L methionine R oxide  (cytosol)
   Genes: WP_002465215.1

4. L methionine R oxide reductase  trdrd (METSR_R1)
   Reduced thioredoxin + L methionine R oxide → H2O + L-Methionine + Oxidized thioredoxin  (cytosol)
   Genes: WP_002465215.1

5. L methionine S oxide reductase  H2O2 (METSR_S2)
   Hydrogen peroxide + L-Methionine → H2O + L Methionine S oxide  (cytosol)
   Genes: WP_002465216.1

6. L methionine S oxide reductase  trdrd (METSR_S1), EC 1.8.4.13, 1.8.4.14
   Reduced thioredoxin + L Methionine S oxide → H2O + L-Methionine + Oxidized thioredoxin  (cytosol)
   Genes: WP_002465216.1

Genes: WP_002463795.1, WP_002465215.1, WP_002465216.1